Sec pathway in Brasilonema sennae CENA114

Genome GCF_006968745.1 (Cyanobacteriota); 7 of 9 orthologous groups present.

- SecA, Preprotein translocase subunit SecA (COG0653): DP114_RS18760 (WP_169264000.1, 931 aa)
- SecE, Preprotein translocase subunit SecE (COG0690): DP114_RS29275 (WP_169262954.1, 74 aa)
- SecG, Protein translocase subunit SecG (COG1314): DP114_RS23745 (WP_169268472.1, 78 aa)
- SecY, Preprotein translocase subunit SecY (COG0201): DP114_RS14695 (WP_169265244.1, 435 aa)
- Srp, Signal recognition particle GTPase Srp/Ffh (COG0541): DP114_RS10345 (WP_171976041.1, 483 aa)
- FtsY, Signal recognition particle GTPase FtsY (COG0552): DP114_RS22235 (WP_171977155.1, 552 aa)
- YidC, Membrane protein insertase Oxa1/YidC/SpoIIIJ (COG0706): DP114_RS08400 (WP_169266102.1, 381 aa)
Not found in this genome: SecB (COG1952), Oxa1 (COG1422)
